# Cysteine and methionine metabolism - Lagenorhynchus albirostris (white-beaked dolphin)
KEGG pathway lalb00270
Organism: Lagenorhynchus albirostris (white-beaked dolphin) (Eukaryotes > Animals > Mammals > Artiodactyla)
Derived from the reference map by orthology, which does not show that the pathway is active here.
Class: Metabolism > Amino acid metabolism

Methionine salvage pathway (module M00034, complete in this genome):
Step 1: L-Methionine => S-Adenosyl-L-methionine. Orthophosphate + Diphosphate + S-Adenosyl-L-methionine <=> ATP + L-Methionine + H2O (R00177, EC 2.5.1.6). Catalysed by S-adenosylmethionine synthetase: 132507446, MAT2B (132517274), MAT2A (132531748).
Step 2: S-Adenosyl-L-methionine => S-Adenosylmethioninamine. S-Adenosyl-L-methionine + H+ <=> S-Adenosylmethioninamine + CO2 (R00178, EC 4.1.1.50). Catalysed by S-adenosylmethionine decarboxylase: 132522733.
Step 3: S-Adenosylmethioninamine => 5'-Methylthioadenosine. S-Adenosylmethioninamine + Putrescine <=> 5'-Methylthioadenosine + Spermidine (R01920, EC 2.5.1.16). Catalysed by spermidine synthase: SRM (132515241).
Step 4: 5'-Methylthioadenosine => 5-Methylthio-D-ribose. Reaction R01401. No gene is listed for this step.
Step 5: 5-Methylthio-D-ribose => S-Methyl-5-thio-D-ribose 1-phosphate. Reaction R04143. No gene is listed for this step.
Alternative to steps 4-5: 5'-Methylthioadenosine => S-Methyl-5-thio-D-ribose 1-phosphate. 5'-Methylthioadenosine + Orthophosphate <=> Adenine + S-Methyl-5-thio-D-ribose 1-phosphate (R01402, EC 2.4.2.28). Catalysed by 5'-methylthioadenosine phosphorylase: MTAP (132523696); purine-nucleoside/S-methyl-5'-thioadenosine phosphorylase / adenosine deaminase: LACC1 (132508955).
Step 6: S-Methyl-5-thio-D-ribose 1-phosphate <=> S-Methyl-5-thio-D-ribulose 1-phosphate (R04420, EC 5.3.1.23). Catalysed by methylthioribose-1-phosphate isomerase: MRI1 (132517571).
Step 7: S-Methyl-5-thio-D-ribulose 1-phosphate => 2,3-Diketo-5-methylthiopentyl-1-phosphate. S-Methyl-5-thio-D-ribulose 1-phosphate <=> 2,3-Diketo-5-methylthiopentyl-1-phosphate + H2O (R07392, EC 4.2.1.109). Catalysed by methylthioribulose-1-phosphate dehydratase: APIP (132525193).
Step 8: 2,3-Diketo-5-methylthiopentyl-1-phosphate => 2-Hydroxy-3-keto-5-methylthiopentenyl-1-phosphate. Reaction R07393. No gene is listed for this step.
Step 9: 2-Hydroxy-3-keto-5-methylthiopentenyl-1-phosphate => 1,2-Dihydroxy-5-(methylthio)pent-1-en-3-one. Reaction R07394. No gene is listed for this step.
Alternative to steps 8-9: 2,3-Diketo-5-methylthiopentyl-1-phosphate => 1,2-Dihydroxy-5-(methylthio)pent-1-en-3-one. 2,3-Diketo-5-methylthiopentyl-1-phosphate + H2O <=> 1,2-Dihydroxy-5-(methylthio)pent-1-en-3-one + Orthophosphate (R07395, EC 3.1.3.77). Catalysed by enolase-phosphatase E1: ENOPH1 (132519749).
Step 10: 1,2-Dihydroxy-5-(methylthio)pent-1-en-3-one => 4-Methylthio-2-oxobutanoic acid. 1,2-Dihydroxy-5-(methylthio)pent-1-en-3-one + Oxygen <=> 4-Methylthio-2-oxobutanoic acid + Formate (R07364, EC 1.13.11.54). Catalysed by 1,2-dihydroxy-3-keto-5-methylthiopentene dioxygenase: ADI1 (132531573).
Step 11: 4-Methylthio-2-oxobutanoic acid => L-Methionine. 4-Methylthio-2-oxobutanoic acid + L-Glutamate <=> L-Methionine + 2-Oxoglutarate (R07396, EC 2.6.1.5). Catalysed by tyrosine aminotransferase: TAT (132509711).

Methionine degradation (module M00035, complete in this genome):
Step 1: L-Methionine => S-Adenosyl-L-methionine. Reaction R00177 (132507446, MAT2B, MAT2A), as in step 1 of module M00034.
Step 2: S-Adenosyl-L-methionine => S-Adenosyl-L-homocysteine. S-Adenosyl-L-methionine + DNA cytosine <=> S-Adenosyl-L-homocysteine + 5-Methylcytosine in DNA (R04858, EC 2.1.1.37). Catalysed by DNA (cytosine-5)-methyltransferase 1: DNMT1 (132517643); DNA (cytosine-5)-methyltransferase 3: DNMT3A (132531937).
Step 3: S-Adenosyl-L-homocysteine => L-Homocysteine. S-Adenosyl-L-homocysteine + H2O <=> Adenosine + L-Homocysteine (R00192, EC 3.13.2.1). Catalysed by adenosylhomocysteinase: AHCY (132505392), 132513249, AHCYL1 (132514547), AHCYL2 (132524574).
Step 4: L-Serine + L-Homocysteine => L-Cystathionine. L-Serine + L-Homocysteine <=> L-Cystathionine + H2O (R01290, EC 4.2.1.22). Catalysed by cystathionine beta-synthase: CBS (132521362).

Further reactions:
L-Cystathionine => L-Homocysteine. L-Cystathionine + H2O <=> L-Homocysteine + Ammonia + Pyruvate (R01286, EC 4.4.1.13). Catalysed by kynurenine---oxoglutarate transaminase / cysteine-S-conjugate beta-lyase / glutamine---phenylpyruvate transaminase: KYAT3 (132516088), KYAT1 (132523301).
L-Homocysteine => L-Methionine. 5-Methyltetrahydrofolate + L-Homocysteine <=> Tetrahydrofolate + L-Methionine (R00946, EC 2.1.1.13). Catalysed by 5-methyltetrahydrofolate--homocysteine methyltransferase: MTR (132506908).
L-Cystathionine <=> L-Cysteine. L-Cystathionine + H2O <=> L-Cysteine + Ammonia + 2-Oxobutanoate (R01001, EC 4.4.1.1). Catalysed by cystathionine gamma-lyase: CTH (132516128).
4-Methylthio-2-oxobutanoic acid => L-Methionine. L-Methionine + H2O + Oxygen <=> 4-Methylthio-2-oxobutanoic acid + Ammonia + Hydrogen peroxide (R00648, EC 1.4.3.2). Catalysed by L-amino-acid oxidase: IL4I1 (132509908), 132516245.
S-Adenosyl-L-methionine => S-Adenosyl-L-homocysteine. S-Adenosyl-L-methionine + Glycine <=> S-Adenosyl-L-homocysteine + Sarcosine (R00367, EC 2.1.1.20). Catalysed by glycine N-methyltransferase: GNMT (132527341).
1,2-Dihydroxy-5-(methylthio)pent-1-en-3-one => 3-(Methylthio)propanoate. 1,2-Dihydroxy-5-(methylthio)pent-1-en-3-one + Oxygen <=> 3-(Methylthio)propanoate + Formate + CO (R07363, EC 1.13.11.53). Catalysed by 1,2-dihydroxy-3-keto-5-methylthiopentene dioxygenase: ADI1.
L-Homocysteine => L-Methionine. Betaine + L-Homocysteine <=> N,N-Dimethylglycine + L-Methionine (R02821, EC 2.1.1.5). Catalysed by betaine-homocysteine S-methyltransferase: BHMT (132518124).
L-Homocysteine => L-Methionine. S-Methyl-L-methionine + L-Homocysteine <=> 2 L-Methionine (R11063, EC 2.1.1.10). Catalysed by homocysteine S-methyltransferase: BHMT2 (132518123).
2-Oxobutanoate <=> (S)-2-Aminobutanoate. (S)-2-Aminobutanoate + 2-Oxoglutarate <=> 2-Oxobutanoate + L-Glutamate (R10991, EC 2.6.1.42). Catalysed by branched-chain amino acid aminotransferase: BCAT2 (132509930), BCAT1 (132529059).
(S)-2-Aminobutanoate => gamma-L-Glutamyl-L-2-aminobutyrate. ATP + L-Glutamate + (S)-2-Aminobutanoate <=> ADP + Orthophosphate + gamma-L-Glutamyl-L-2-aminobutyrate (R10993, EC 6.3.2.2). Catalysed by glutamate---cysteine ligase catalytic subunit: GCLC (132527214); glutamate---cysteine ligase regulatory subunit: GCLM (132514610).
gamma-L-Glutamyl-L-2-aminobutyrate => Ophthalmate. ATP + gamma-L-Glutamyl-L-2-aminobutyrate + Glycine <=> ADP + Orthophosphate + Ophthalmate (R10994, EC 6.3.2.3). Catalysed by glutathione synthase: GSS (132506348).
2-Oxobutanoate <=> (S)-2-Aminobutanoate. L-Alanine + 2-Oxobutanoate <=> Pyruvate + (S)-2-Aminobutanoate (R10992, EC 2.6.1.44). Catalysed by alanine-glyoxylate transaminase / (R)-3-amino-2-methylpropionate-pyruvate transaminase: AGXT2 (132518003).
L-Cysteine <=> Pyruvate. L-Cysteine + H2O <=> Hydrogen sulfide + Pyruvate + Ammonia (R00782, EC 4.4.1.1, 4.4.1.13). Catalysed by kynurenine---oxoglutarate transaminase / cysteine-S-conjugate beta-lyase / glutamine---phenylpyruvate transaminase: KYAT3, KYAT1; cystathionine gamma-lyase: CTH.
L-Cysteine => 3-Sulfino-L-alanine. L-Cysteine + Oxygen <=> 3-Sulfino-L-alanine (R00893, EC 1.13.11.20). Catalysed by cysteine dioxygenase: 132517005.
3-Sulfino-L-alanine => 3-Sulfinylpyruvate. 3-Sulfino-L-alanine + 2-Oxoglutarate <=> 3-Sulfinylpyruvate + L-Glutamate (R02619, EC 2.6.1.1). Catalysed by aspartate aminotransferase, cytoplasmic: GOT1 (132507097), GOT1L1 (132512733); aspartate aminotransferase, mitochondrial: GOT2 (132510268).
L-Cysteine <=> Mercaptopyruvate. L-Cysteine + 2-Oxoglutarate <=> Mercaptopyruvate + L-Glutamate (R00895, EC 2.6.1.3). Catalysed by cysteine transaminase: CISD1 (132507029).
Mercaptopyruvate => 3-Mercaptolactate. 3-Mercaptolactate + NAD+ <=> Mercaptopyruvate + NADH + H+ (R03104, EC 1.1.1.27). Catalysed by L-lactate dehydrogenase: 132525951, 132525952.
Mercaptopyruvate => Pyruvate. Mercaptopyruvate + Thioredoxin <=> Hydrogen sulfide + Pyruvate + Thioredoxin disulfide (R03105, EC 2.8.1.2). Catalysed by thiosulfate/3-mercaptopyruvate sulfurtransferase: MPST (132530065), TST (132530067).
L-Cysteine <=> Mercaptopyruvate. L-Cysteine + 2-Oxoglutarate <=> Mercaptopyruvate + Glutamate (R00896, EC 2.6.1.1). Catalysed by aspartate aminotransferase, cytoplasmic: GOT1, GOT1L1; aspartate aminotransferase, mitochondrial: GOT2.
L-Cysteate <=> 3-Sulfopyruvate. L-Cysteate + 2-Oxoglutarate <=> 3-Sulfopyruvate + L-Glutamate (R02433, EC 2.6.1.1). Catalysed by aspartate aminotransferase, cytoplasmic: GOT1, GOT1L1; aspartate aminotransferase, mitochondrial: GOT2.
L-Cystine => Thiocysteine. L-Cystine + H2O <=> Pyruvate + Ammonia + Thiocysteine (R02408, EC 4.4.1.1, 4.4.1.13). Catalysed by kynurenine---oxoglutarate transaminase / cysteine-S-conjugate beta-lyase / glutamine---phenylpyruvate transaminase: KYAT3, KYAT1; cystathionine gamma-lyase: CTH.
L-Serine => Dehydroalanine. L-Serine <=> Dehydroalanine + H2O (R00590, EC 4.3.1.17). Catalysed by L-serine/L-threonine ammonia-lyase: SDSL (132504103), SDS (132532370).
O-Phospho-L-serine <=> 3-Phosphonooxypyruvate. O-Phospho-L-serine + 2-Oxoglutarate <=> 3-Phosphonooxypyruvate + L-Glutamate (R04173, EC 2.6.1.52). Catalysed by phosphoserine aminotransferase: PSAT1 (132522861).
3-Phosphonooxypyruvate <=> 3-Phospho-D-glycerate. 3-Phospho-D-glycerate + NAD+ <=> 3-Phosphonooxypyruvate + NADH + H+ (R01513, EC 1.1.1.95). Catalysed by D-3-phosphoglycerate dehydrogenase / 2-oxoglutarate reductase: PHGDH (132514462).
(2R)-3-Sulfolactate <=> 3-Sulfopyruvate. (2R)-3-Sulfolactate + NAD+ <=> 3-Sulfopyruvate + NADH + H+ (R07136, EC 1.1.1.37). Catalysed by malate dehydrogenase: MDH1 (132531497); malate dehydrogenase: MDH2 (132506046).

Modules complete in this genome:
Methionine degradation (M00035)
Methionine salvage pathway (M00034)
Cysteine biosynthesis, homocysteine + serine => cysteine (M00338)
